Organism: Sanguibacter gelidistatuariae. Proteins placed by automatic annotation (unreviewed entries).

Sub-pathway: L-homocysteine from S-adenosyl-L-homocysteine
Step 1 of 1: adenosylhomocysteinase (EC 3.13.2.1). Genes: ahcY (SAMN05216410_3546, A0A1G6VV74)
  S-adenosyl-L-homocysteine + H2O = L-homocysteine + adenosine [RHEA:21708]

Pathway: L-homocysteine biosynthesis (amino-acid biosynthesis) in Sanguibacter gelidistatuariae.
